Organism: Dissostichus mawsoni. Proteins placed by automatic annotation (unreviewed entries).

Sub-pathway: L-arginine from L-ornithine and carbamoyl phosphate
Step 2 of 3: argininosuccinate synthase (EC 6.3.4.5). Genes: F7725_015549 (A0A7J5YHT2)
  L-citrulline + L-aspartate + ATP = 2-(N(omega)-L-arginino)succinate + AMP + diphosphate + H(+) [RHEA:10932]

Pathway: L-arginine biosynthesis (amino-acid biosynthesis) in Dissostichus mawsoni.
